Organism: Imhoffiella purpurea. Proteins placed by automatic annotation (unreviewed entries).

Sub-pathway: cob(II)yrinate a,c-diamide from sirohydrochlorin (anaerobic route)
Step 10 of 10: cobyrinate a,c-diamide synthase (glutamine-hydrolyzing) (EC 6.3.5.11). Genes: cbiA (D779_2155, W9VCR2)
  cob(II)yrinate + 2 L-glutamine + 2 ATP + 2 H2O = cob(II)yrinate a,c diamide + 2 L-glutamate + 2 ADP + 2 phosphate + 2 H(+) [RHEA:26289]

Sub-pathway: adenosylcobalamin from cob(II)yrinate a,c-diamide
Step 5 of 7: adenosylcobinamide-phosphate guanylyltransferase (EC 2.7.7.62); adenosylcobinamide kinase (EC 2.7.1.156). Genes: D779_1851 (W9VBR3)
  adenosylcob(III)inamide phosphate + GTP + H(+) = adenosylcob(III)inamide-GDP + diphosphate [RHEA:22712]
  adenosylcob(III)inamide + GTP = adenosylcob(III)inamide phosphate + GDP + H(+) [RHEA:15765]
  adenosylcob(III)inamide + ATP = adenosylcob(III)inamide phosphate + ADP + H(+) [RHEA:15769]
Step 7 of 7: adenosylcobinamide-GDP ribazoletransferase (EC 2.7.8.26). Genes: cobS (D779_2766, W9VBF0)
  alpha-ribazole + adenosylcob(III)inamide-GDP = adenosylcob(III)alamin + GMP + H(+) [RHEA:16049]
  alpha-ribazole 5'-phosphate + adenosylcob(III)inamide-GDP = adenosylcob(III)alamin 5'-phosphate + GMP + H(+) [RHEA:23560]

Sub-pathway: precorrin-2 from uroporphyrinogen III
Step 1 of 1: uroporphyrinogen-III C-methyltransferase (EC 2.1.1.107); precorrin-2 dehydrogenase (EC 1.3.1.76); sirohydrochlorin ferrochelatase (EC 4.99.1.4). Genes: cysG (D779_3059, W9W2H0)
  uroporphyrinogen III + 2 S-adenosyl-L-methionine = precorrin-2 + 2 S-adenosyl-L-homocysteine + H(+) [RHEA:32459]
  precorrin-2 + NAD(+) = sirohydrochlorin + NADH + 2 H(+) [RHEA:15613]
  siroheme + 2 H(+) = sirohydrochlorin + Fe(2+) [RHEA:24360]

Not placed at a step:
Member: threonine-phosphate decarboxylase (EC 4.1.1.81). Genes: D779_1083 (W9VZ74)
  O-phospho-L-threonine + H(+) = (R)-1-aminopropan-2-yl phosphate + CO2 [RHEA:11492]
Other members. Genes: D779_2609 (W9V4L9), D779_2610 (W9V571), cobD (D779_2429, W9VB76), D779_1831 (W9VBP5), D779_1841 (W9VBQ5), D779_2612 (W9VBX3), D779_2608 (W9VEJ9), D779_1839 (W9VJ40), cobD (D779_1830, W9VLM7), D779_1840 (W9VLN7), D779_1838 (W9W363), D779_1843 (W9W369), cobQ (D779_1858, W9W387)

Pathway: adenosylcobalamin biosynthesis (cofactor biosynthesis) in Imhoffiella purpurea.
